One subsystem of EMBL GEMs Pseudovibrio axinellae DSM 24994, a genome-scale metabolic model of Pseudovibrio axinellae DSM 24994: 3 reactions and 5 genes.
The model file names no subsystems; reactions are grouped by the subsystem or pathway that their identifiers have in BiGG, VMH, KEGG or MetaCyc, so a group may be only a fragment of its pathway.

1. Glycolate oxidase, EC 1.1.3.15
   Glycolate + O2 → Glyoxylate + Hydrogen peroxide  (cytosol)
   Genes: WP_068010678.1 and WP_068010680.1 and WP_068010682.1

2. Glyoxylate oxidase
   Glyoxylate + H2O + Nicotinamide adenine dinucleotide → 2 H+ + Nicotinamide adenine dinucleotide - reduced + Oxalate  (cytosol)
   Genes: WP_068010086.1

3. Glycine oxidase, EC 1.4.3.19, 1.4.3.3
   Glycine + H2O + O2 → Glyoxylate + Hydrogen peroxide + Ammonium  (cytosol)
   Genes: WP_068008943.1

Subsystem: Glyoxylate and dicarboxylate metabolism